Nucleotide Metabolism in Solirubrobacter soli DSM 22325
Subsystem of EMBL GEMs Solirubrobacter soli DSM 22325, a genome-scale metabolic model of Solirubrobacter soli DSM 22325. It holds 4 reactions and 6 genes.
The model file names no subsystems; reactions are grouped by the subsystem or pathway that their identifiers have in BiGG, VMH, KEGG or MetaCyc, so a group may be only a fragment of its pathway.

1. Adenylate kinase (Inorganic triphosphate), EC 2.7.4.3
   AMP + Inorganic triphosphate <=> ADP + Diphosphate  (cytosol)
   Genes: WP_028061939.1 or WP_028066932.1

2. CMP deaminase, EC 3.5.4.12
   CMP + H+ + H2O => Ammonium + UMP  (cytosol)
   Genes: WP_053226797.1

3. CTP synthase  NH3, EC 6.3.4.2
   ATP + Ammonium + UTP => ADP + CTP + 2 H+ + Phosphate  (cytosol)
   Genes: WP_028063174.1 or WP_053227092.1

4. 5-Methylcytosine aminohydrolase, EC 3.5.4.1
   H+ + H2O + 5-Methylcytosine <=> Ammonium + Thymine  (cytosol)
   Genes: WP_028063295.1